Pyruvate metabolism in Vibrio campbellii ATCC BAA 1116
Subsystem of AGORA2 Vibrio campbellii ATCC BAA 1116, a genome-scale metabolic model of Vibrio campbellii ATCC BAA 1116, version 2.01. It holds 21 reactions and 31 genes.

- Aminoacetaldehyde + Water + Nicotinamide adenine dinucleotide <-> Glycine + 2 proton + Nicotinamide adenine dinucleotide - reduced in the cytosol. aldehyde dehydrogenase (aminoacetaldehyde, nad[c]) (EC 1.2.1.3), encoded by Vibrio_campbellii_ATCC_BAA_1116__.RAST.CDS.4745 or Vibrio_campbellii_ATCC_BAA_1116__.RAST.CDS.291.
- Acetaldehyde + Coenzyme A + Nicotinamide adenine dinucleotide <-> Acetyl-CoA + proton + Nicotinamide adenine dinucleotide - reduced in the cytosol. acetaldehyde dehydrogenase (acetylating) (EC 1.2.1.10), encoded by Vibrio_campbellii_ATCC_BAA_1116__.RAST.CDS.3231.
- Acetyl-CoA + Carboxybiotin-carboxyl-carrier protein -> Holocarboxylase (biotin covalent bound to Lys residue of apoC) + Malonyl-CoA in the cytosol. Acetyl-CoA:carbon-dioxide ligase (ADP-forming) (EC 6.4.1.2), encoded by (Vibrio_campbellii_ATCC_BAA_1116__.RAST.CDS.3149 or Vibrio_campbellii_ATCC_BAA_1116__.RAST.CDS.4389) and Vibrio_campbellii_ATCC_BAA_1116__.RAST.CDS.3030.
- Acetyl-CoA + hydrogenphosphate <-> Acetyl phosphate + Coenzyme A in the cytosol. phosphotransacetylase (EC 2.3.1.8), encoded by Vibrio_campbellii_ATCC_BAA_1116__.RAST.CDS.3305.
- Acetate + ATP <-> Acetyl phosphate + ADP in the cytosol. acetate kinase (EC 2.7.2.1), encoded by Vibrio_campbellii_ATCC_BAA_1116__.RAST.CDS.3306.
- Acetyl phosphate + Water -> Acetate + proton + hydrogenphosphate in the cytosol. acylphosphatase (2) (EC 3.6.1.7), encoded by Vibrio_campbellii_ATCC_BAA_1116__.RAST.CDS.347.
- Carbon dioxide + Nicotinamide adenine dinucleotide - reduced + Succinyl-CoA -> 2-Oxoglutarate + Coenzyme A + Nicotinamide adenine dinucleotide in the cytosol. 2-Oxogluterate synthase (EC 1.2.4.2, 1.8.1.4, 2.3.1.61), encoded by Vibrio_campbellii_ATCC_BAA_1116__.RAST.CDS.1338 or Vibrio_campbellii_ATCC_BAA_1116__.RAST.CDS.1337.
- D-Glyceraldehyde + proton + Nicotinamide adenine dinucleotide - reduced <-> Glycerol + Nicotinamide adenine dinucleotide in the cytosol. alcohol dehydrogenase (glycerol) (EC 1.1.1.1), encoded by Vibrio_campbellii_ATCC_BAA_1116__.RAST.CDS.3231 or Vibrio_campbellii_ATCC_BAA_1116__.RAST.CDS.178 or Vibrio_campbellii_ATCC_BAA_1116__.RAST.CDS.4946.
- Water + (S)-lactaldehyde + Nicotinamide adenine dinucleotide -> 2 proton + L-lactate + Nicotinamide adenine dinucleotide - reduced in the cytosol. Lactaldehyde Dehydrogenase (EC 1.2.1.22), encoded by Vibrio_campbellii_ATCC_BAA_1116__.RAST.CDS.4871.
- 2 Ferricytochrome c + L-lactate -> 2 Ferrocytochrome C + 2 proton + Pyruvate in the cytosol. L-Lactate dehydrogenase, irreversible, encoded by Vibrio_campbellii_ATCC_BAA_1116__.RAST.CDS.5249 or Vibrio_campbellii_ATCC_BAA_1116__.RAST.CDS.5250.
- D-lactate + Nicotinamide adenine dinucleotide <-> proton + Nicotinamide adenine dinucleotide - reduced + Pyruvate in the cytosol. D-Lactate Dehydrogenase (EC 1.1.1.28), encoded by Vibrio_campbellii_ATCC_BAA_1116__.RAST.CDS.3724 or Vibrio_campbellii_ATCC_BAA_1116__.RAST.CDS.4703.
- Coenzyme A + Pyruvate -> Acetyl-CoA + Formate in the cytosol. pyruvate formate lyase (EC 2.3.1.54), encoded by (Vibrio_campbellii_ATCC_BAA_1116__.RAST.CDS.1154 or Vibrio_campbellii_ATCC_BAA_1116__.RAST.CDS.3285 or Vibrio_campbellii_ATCC_BAA_1116__.RAST.CDS.1732) or Vibrio_campbellii_ATCC_BAA_1116__.RAST.CDS.1156.
- L-lactate + Ubiquinone-8 -> Pyruvate + Ubiquinol-8 in the cytosol. L-Lactate dehydrogenase (ubiquinone) (EC 1.1.2.3), encoded by Vibrio_campbellii_ATCC_BAA_1116__.RAST.CDS.5250 or Vibrio_campbellii_ATCC_BAA_1116__.RAST.CDS.5249.
- L-lactate + Menaquinone 8 -> Menaquinol 8 + Pyruvate in the cytosol. L-Lactate dehydrogenase (menaquinone) (EC 1.1.2.3), encoded by Vibrio_campbellii_ATCC_BAA_1116__.RAST.CDS.5249 or Vibrio_campbellii_ATCC_BAA_1116__.RAST.CDS.5250.
- L-malate + Nicotinamide adenine dinucleotide phosphate -> Carbon dioxide + Nicotinamide adenine dinucleotide phosphate - reduced + Pyruvate in the cytosol. Malic Enzyme (NADP) (EC 1.1.1.40), encoded by Vibrio_campbellii_ATCC_BAA_1116__.RAST.CDS.2526.
- Dihydroxyacetone phosphate -> methylglyoxal + hydrogenphosphate in the cytosol. Methylglyoxal Synthase (EC 4.2.3.3), encoded by Vibrio_campbellii_ATCC_BAA_1116__.RAST.CDS.4296.
- Reduced glutathione + methylglyoxal -> (R)-S-lactoylglutathionate(1-) in the cytosol. Lactoylglutathione Lyase (EC 4.4.1.5), encoded by Vibrio_campbellii_ATCC_BAA_1116__.RAST.CDS.3622 or Vibrio_campbellii_ATCC_BAA_1116__.RAST.CDS.3187 or Vibrio_campbellii_ATCC_BAA_1116__.RAST.CDS.3259 or Vibrio_campbellii_ATCC_BAA_1116__.RAST.CDS.3631 or Vibrio_campbellii_ATCC_BAA_1116__.RAST.CDS.4739.
- Water + (R)-S-lactoylglutathionate(1-) -> Reduced glutathione + proton + D-lactate in the cytosol. Hydroxyacylglutathione Hydrolase (EC 3.1.2.6), encoded by Vibrio_campbellii_ATCC_BAA_1116__.RAST.CDS.3037.
- 2 Ferricytochrome c + D-lactate -> 2 Ferrocytochrome C + 2 proton + Pyruvate in the cytosol. D-Lactate dehydrogenase irreversible (EC 1.1.2.4, 1.1.2.5), encoded by Vibrio_campbellii_ATCC_BAA_1116__.RAST.CDS.4703 or Vibrio_campbellii_ATCC_BAA_1116__.RAST.CDS.3724.
- D-lactate + Ubiquinone-8 -> Pyruvate + Ubiquinol-8 in the cytosol. D-lactate dehydrogenase (EC 1.1.2.4), encoded by Vibrio_campbellii_ATCC_BAA_1116__.RAST.CDS.3724 or Vibrio_campbellii_ATCC_BAA_1116__.RAST.CDS.4703.
- proton + Oxaloacetate + hydrogenphosphate <-> Carbon dioxide + Water + Phosphoenolpyruvate in the cytosol. phosphoenolpyruvate carboxylase, reversible (EC 4.1.1.31), encoded by Vibrio_campbellii_ATCC_BAA_1116__.RAST.CDS.2532.

Genes: Vibrio_campbellii_ATCC_BAA_1116__.RAST.CDS.4745, Vibrio_campbellii_ATCC_BAA_1116__.RAST.CDS.291, Vibrio_campbellii_ATCC_BAA_1116__.RAST.CDS.3231, Vibrio_campbellii_ATCC_BAA_1116__.RAST.CDS.3149, Vibrio_campbellii_ATCC_BAA_1116__.RAST.CDS.4389, Vibrio_campbellii_ATCC_BAA_1116__.RAST.CDS.3030, Vibrio_campbellii_ATCC_BAA_1116__.RAST.CDS.3306, Vibrio_campbellii_ATCC_BAA_1116__.RAST.CDS.347, Vibrio_campbellii_ATCC_BAA_1116__.RAST.CDS.1338, Vibrio_campbellii_ATCC_BAA_1116__.RAST.CDS.1337, Vibrio_campbellii_ATCC_BAA_1116__.RAST.CDS.178, Vibrio_campbellii_ATCC_BAA_1116__.RAST.CDS.4946, Vibrio_campbellii_ATCC_BAA_1116__.RAST.CDS.4703, Vibrio_campbellii_ATCC_BAA_1116__.RAST.CDS.3724, Vibrio_campbellii_ATCC_BAA_1116__.RAST.CDS.3037, Vibrio_campbellii_ATCC_BAA_1116__.RAST.CDS.4871, Vibrio_campbellii_ATCC_BAA_1116__.RAST.CDS.3622, Vibrio_campbellii_ATCC_BAA_1116__.RAST.CDS.3187, Vibrio_campbellii_ATCC_BAA_1116__.RAST.CDS.3259, Vibrio_campbellii_ATCC_BAA_1116__.RAST.CDS.3631, Vibrio_campbellii_ATCC_BAA_1116__.RAST.CDS.4739, Vibrio_campbellii_ATCC_BAA_1116__.RAST.CDS.5249, Vibrio_campbellii_ATCC_BAA_1116__.RAST.CDS.5250, Vibrio_campbellii_ATCC_BAA_1116__.RAST.CDS.2526, Vibrio_campbellii_ATCC_BAA_1116__.RAST.CDS.4296, Vibrio_campbellii_ATCC_BAA_1116__.RAST.CDS.1154, Vibrio_campbellii_ATCC_BAA_1116__.RAST.CDS.3285, Vibrio_campbellii_ATCC_BAA_1116__.RAST.CDS.1732, Vibrio_campbellii_ATCC_BAA_1116__.RAST.CDS.1156, Vibrio_campbellii_ATCC_BAA_1116__.RAST.CDS.2532, Vibrio_campbellii_ATCC_BAA_1116__.RAST.CDS.3305